Organism: Triticum aestivum
Source: MapMan bin assignment (PLAZA 5.0)

Sensing and signalling (11):
LOC123167045, LOC123183234, LOC123159481, TraesCS6A03G0425700, LOC123152163, TraesCS6B03G0514300, LOC123147801, LOC123070207, LOC123141385, LOC123069417, LOC123061574

MapMan bin: External stimuli response > carbon dioxide
Identifier: 26.2
Parent bin: External stimuli response
Child terms with annotated genes: External stimuli response > carbon dioxide > sensing and signalling (11)
